Pathway: Biosynthesis of various plant secondary metabolites - Mammaliicoccus lentus
KEGG pathway mlen00999
Organism: Mammaliicoccus lentus (Prokaryotes > Bacteria > Bacilli > Mammaliicoccus)
The steps and any description are KEGG's general ones. This genome's genes are matched to them by orthology.
Class: Metabolism > Biosynthesis of other secondary metabolites

Reactions
* L-Methionine => S-Adenosyl-L-methionine. Orthophosphate + Diphosphate + S-Adenosyl-L-methionine <=> ATP + L-Methionine + H2O (R00177, EC 2.5.1.6). Catalysed by S-adenosylmethionine synthetase: H3V22_04065.
* 3-Dehydroshikimate => 3,5-Dehydroshikimate. 3-Dehydroshikimate + NADP+ <=> 3,5-Dehydroshikimate + NADPH + H+ (R12885, EC 1.1.1.25). Catalysed by shikimate dehydrogenase: aroE (H3V22_03045).
